Gut microbiome atlas model msp_1029: Terpenoid backbone biosynthesis
Organism: unclassified Clostridiales 5 (metagenomic species pangenome msp_1029)
10 reactions.
The model file names no subsystems; reactions are grouped by the subsystem or pathway that their identifiers have in BiGG, VMH, KEGG or MetaCyc, so a group may be only a fragment of its pathway.

reaction | equation | compartment | EC | gene rule | PMID
(R)-Mevalonate:NAD+ oxidoreductase (CoA-acetylating) | 2 NAD + CoA + Mevalonic acid ⇌ 2 NADH + 2 H+ + HMG-CoA | cytosol | 1.1.1.88 | - | -
ATP:(R)-5-phosphomevalonate phosphotransferase | ATP + 5-phosphomevalonate ⇌ ADP + 5-diphosphomevalonate | cytosol | 2.7.4.2 | - | -
ATP:(R)-5-diphosphomevalonate carboxy-lyase (dehydrating) | ATP + 5-diphosphomevalonate → ADP + Phosphate + CO2 + Isopentenyldiphosphate | cytosol | 4.1.1.33 | - | -
Isopentenyl-diphosphate delta3-delta2-isomerase | Isopentenyldiphosphate ⇌ DMAPP | cytosol | 5.3.3.2 | - | -
Dimethylallyl-diphosphate:isopentenyl-diphosphate | Isopentenyldiphosphate + DMAPP → PPi + Geranyldiphosphate | cytosol | 2.5.1.1, 2.5.1.10, 2.5.1.29 | - | -
Geranyl-diphosphate:isopentenyl-diphosphate geranyltrans-transferase | Isopentenyldiphosphate + Geranyldiphosphate → PPi + Farnesyldiphosphate | cytosol | 2.5.1.1, 2.5.1.10, 2.5.1.29 | - | -
Hexaprenyl-pyrophosphate-synthase | 3 Isopentenyldiphosphate + Farnesyldiphosphate → 3 PPi + all-trans-Hexaprenyl diphosphate | cytosol | 2.5.1.83 | - | -
(E)-4-hydroxy-3-methylbut-2-en-1-yl-diphosphate:oxidized ferredoxinoxidoreductase (hydrating) | 2-C-methyl-D-erythritol2-4-cyclodiphosphate + 2 Reducedferredoxin ⇌ H2O + 1-Hydroxy-2-methyl-2-butenyl 4-diphosphate + 2 Oxidizedferredoxin | cytosol | 1.17.7.1 | - | -
isopentenyl-diphosphate:NAD(P)+ oxidoreductase | NADPH + H+ + 1-Hydroxy-2-methyl-2-butenyl 4-diphosphate → H2O + NADP + Isopentenyldiphosphate | cytosol | 1.17.1.2 | - | -
1-hydroxy-2-methyl-2-(E)-butenyl 4-diphosphate reductase (dmpp) | NADH + H+ + 1-Hydroxy-2-methyl-2-butenyl 4-diphosphate → H2O + NAD + DMAPP | cytosol | 1.17.1.2 | - | -